Organism: Eragrostis tef

Inferred computationally, by protein orthology, from the curated rice pathway; names of forms and residue numbers follow that pathway's proteins.

Steps, following the curated links (steps without a link are placed after those that make their inputs):

Step 1. Glycine hydroxymethyltransferase II
5,10-methylene-THF + Gly + H2O -> L-Ser + THF
Compartment: cytosol
Where:
  5,10-methylene-THF = (6R)-5,10-methylenetetrahydrofolic acid
  Gly = glycine zwitterion
  L-Ser = L-serine zwitterion
  THF = (6S)-5,6,7,8-tetrahydrofolate(2-)
Follows, from another pathway: dihydrofolate reductase

Step 2. Formate--tetrahydrofolate ligase
THF + ATP + HCOOH -> ADP + Pi + 10-formyl-THF
Compartment: cytosol
Enzyme or catalyst: Homologues of formate--tetrahydrofolate ligase (LOC_OS09G27420.1), formate-tetrahydrofolate ligase activity (EC 6.3.4.3)
Where:
  HCOOH = formate
  10-formyl-THF = 10-formyltetrahydrofolate(2-)
  Homologues of formate--tetrahydrofolate ligase (LOC_OS09G27420.1) = any of Et_2A_016188, Et_2B_020295
Follows, from another pathway: Glycine hydroxymethyltransferase
Followed by: step 3

Step 3. an N10-formyl-tetrahydrofolate+L-glutamate+ATP->an N10-formyl-tetrahydrofolate+ADP+phosphate
an N10-formyl-tetrahydrofolate + L-Glu + ATP -> an N10-formyl-tetrahydrofolate + ADP + Pi
Compartment: cytosol
Enzyme or catalyst: tetrahydrofolate synthase, tetrahydrofolylpolyglutamate synthase activity (EC 6.3.2.17)
Where:
  L-Glu = L-glutamate(1-)
  tetrahydrofolate synthase = any of Homologues of folylpolyglutamate synthetase (LOC_OS10G35940.1), Et_6A_046380, Homologues of folylpolyglutamate synthase (LOC_OS03G02030.1), Homologues of Mur ligase family protein (LOC_OS10G40130.1)
  Homologues of folylpolyglutamate synthetase (LOC_OS10G35940.1) = any of Et_1A_007019, Et_1B_011820
  Homologues of folylpolyglutamate synthase (LOC_OS03G02030.1) = any of Et_1A_006183, Et_1B_011081, Et_4A_034630, Et_4B_038687
  Homologues of Mur ligase family protein (LOC_OS10G40130.1) = any of Et_1A_006776, Et_1B_011632

Step 4. folylpolyglutamate synthetase
ATP + a tetrahydrofolate polyglutamate + L-Glu -> ADP + Pi + a tetrahydrofolate polyglutamate
Compartment: cytosol
Enzyme or catalyst: tetrahydrofolate synthase, tetrahydrofolylpolyglutamate synthase activity (EC 6.3.2.17)
Follows, from another pathway: Glycine hydroxymethyltransferase; dihydrofolate reductase

Step 5. a 5,10-methylene-tetrahydrofolate+L-glutamate+ATP->a 5,10-methylene-tetrahydrofolate+phosphate+ADP
5,10-methylenetetrahydrofolate(2-) + L-Glu + ATP -> 5,10-methylenetetrahydrofolate(2-) + Pi + ADP
Compartment: cytosol
Enzyme or catalyst: tetrahydrofolate synthase, tetrahydrofolylpolyglutamate synthase activity (EC 6.3.2.17)
Where:
  5,10-methylenetetrahydrofolate(2-) = (6R)-5,10-methylenetetrahydrofolate(2-)
Follows, from another pathway: Glycine hydroxymethyltransferase

Genes (11): Et_1A_006183, Et_1A_006776, Et_1A_007019, Et_1B_011081, Et_1B_011632, Et_1B_011820, Et_2A_016188, Et_2B_020295, Et_4A_034630, Et_4B_038687, Et_6A_046380

Pathway: Folate polyglutamylation I
Plant Reactome R-ETE-1119617; GO: tetrahydrofolylpolyglutamate biosynthetic process (GO:0046901)

Part of: Cofactor biosyntheses